# beta-Alanine metabolism - Azoarcus sp. DD4
KEGG pathway azr00410
Organism: Azoarcus sp. DD4 (Prokaryotes > Bacteria > Betaproteobacteria > Azoarcus)
Genes are placed on KEGG's reference pathway by orthology. The organism may not use every step.
Class: Metabolism > Metabolism of other amino acids

## Reactions
- Propanoyl-CoA <=> Propenoyl-CoA. Electron-transferring flavoprotein + Propanoyl-CoA <=> Reduced electron-transferring flavoprotein + Propenoyl-CoA (R04432, EC 1.3.8.1). Catalysed by butyryl-CoA dehydrogenase: CJ010_02580.
- Propenoyl-CoA <=> 3-Hydroxypropionyl-CoA. 3-Hydroxypropionyl-CoA <=> Propenoyl-CoA + H2O (R03045, EC 4.2.1.17). Catalysed by enoyl-CoA hydratase: CJ010_12605, CJ010_04850; 3-hydroxyacyl-CoA dehydrogenase / enoyl-CoA hydratase / 3-hydroxybutyryl-CoA epimerase: CJ010_03195.
- 3-Oxopropanoate => Acetyl-CoA. 3-Oxopropanoate + CoA + NAD+ <=> Acetyl-CoA + CO2 + NADH + H+ (R00705, EC 1.2.1.18, 1.2.1.27). Catalysed by malonate-semialdehyde dehydrogenase (acetylating) / methylmalonate-semialdehyde dehydrogenase: mmsA (CJ010_13390).
- 3-Oxopropanoate => Acetyl-CoA. 3-Oxopropanoate + CoA + NADP+ <=> Acetyl-CoA + CO2 + NADPH + H+ (R00706, EC 1.2.1.18). Catalysed by malonate-semialdehyde dehydrogenase (acetylating) / methylmalonate-semialdehyde dehydrogenase: mmsA.
- 3-Oxopropanoate <=> beta-Alanine. L-Alanine + 3-Oxopropanoate <=> Pyruvate + beta-Alanine (R00907, EC 2.6.1.18). Catalysed by beta-alanine--pyruvate transaminase: CJ010_13395.
- beta-Alanine => Pantothenate. ATP + (R)-Pantoate + beta-Alanine <=> AMP + Diphosphate + Pantothenate (R02473, EC 6.3.2.1). Catalysed by pantoate--beta-alanine ligase: CJ010_19405.
- Malonyl-CoA => Acetyl-CoA. Malonyl-CoA <=> Acetyl-CoA + CO2 (R00233, EC 4.1.1.9). Catalysed by malonyl-CoA decarboxylase: CJ010_04000.
- 3-Ureidopropionate <=> beta-Alanine. 3-Ureidopropionate + H2O <=> beta-Alanine + CO2 + Ammonia (R00905, EC 3.5.1.6). Catalysed by beta-ureidopropionase / N-carbamoyl-L-amino-acid hydrolase: CJ010_02055.
- 3-Aminopropanal => beta-Alanine. 3-Aminopropanal + NAD+ + H2O <=> beta-Alanine + NADH + H+ (R00904, EC 1.2.1.3). Catalysed by aldehyde dehydrogenase (NAD+): CJ010_01395, CJ010_17830.
- 4-Aminobutyraldehyde => 4-Aminobutanoate. 4-Aminobutyraldehyde + NAD+ + H2O <=> 4-Aminobutanoate + NADH + H+ (R02549, EC 1.2.1.3). Catalysed by aldehyde dehydrogenase (NAD+): CJ010_01395, CJ010_17830.
